# Slc25a12
Organism: Rattus norvegicus (translated from human by orthology)
Evidence: text mining, prediction, high-throughput screens or automatic expansion of pathway diagrams; not curated as such by hand
Identifier: A0A8W1B2M1

Text-mined or predicted regulation:
Transcription factors without a cited paper, each regulates transcription of Slc25a12: A0A8I5ZMQ8, A6IHU9, E2f4, Esr1, Ets1, Fos, Foxa1, Gata2, Gata3, Hnf4a, Tfap2c [PAZAR, DoRothEA confidence D]; Hoxc11, Meis2, Nfya, Nr2f6, Sox13, Zhx2 [ReMap, DoRothEA confidence D]